Protein export - Marinobacter nauticus ATCC 49840
KEGG pathway mhc03060
Organism: Marinobacter nauticus ATCC 49840 (Prokaryotes > Bacteria > other Gammaproteobacteria > Marinobacter)
Derived from the reference map by orthology, which does not show that the pathway is active here.
Class: Genetic Information Processing > Folding, sorting and degradation

Genes:
secY (MARHY0604): preprotein translocase, membrane component, transport across inner membrane (General Secretory Pathway) [K03076]
secE (MARHY0568): preprotein translocase membrane subunit [K03073]
secG (MARHY3194): preprotein translocase, membrane component, transport across inner membrane (General Secretory Pathway) [K03075]
secD (MARHY2165): SecYEG protein translocase auxillary subunit [K03072]
secF (MARHY2164): SecYEG protein translocase auxillary subunit [K03074]
yajC (MARHY2166): SecYEG protein translocase auxillary subunit [K03210]
yidC (MARHY3852): preprotein translocase, cooperates with SecYEG and SecDFyajC translocon, membrane component [K03217]
secA (MARHY0802): preprotein translocase subunit, ATPase [K03070; EC 7.4.2.8]
secB (MARHY3104): molecular chaperone in protein export, enhances activity of SecA (General Secretory Pathway) [K03071]
ffh (MARHY0936): Signal Recognition Particle (SRP) component with 4.5S RNA (ffs) [K03106; EC 3.6.5.4]
ftsY (MARHY3650): cell division protein: fused Signal Recognition Particle (SRP) receptor: membrane binding protein [K03110]
tatA (MARHY3299): twin-arginine translocase subunit, sec-independent protein export [K03116]
tatB (MARHY3300): Twin-arginine translocation protein TatB, sec independant protein export pathway [K03117]
tatC (MARHY3301): twin-arginine translocase subunit, sec-independent protein export [K03118]
lepB (MARHY0980): leader peptidase (signal peptidase I) [K03100; EC 3.4.21.89]
lspA (MARHY0734): prolipoprotein signal peptidase (SPase II) [K03101; EC 3.4.23.36]
